Protein processing in endoplasmic reticulum - Cyclobacterium xiamenense
KEGG pathway cxi04141
Organism: Cyclobacterium xiamenense (Prokaryotes > Bacteria > Bacteroidota > Cyclobacterium)
Derived from the reference map by orthology, which does not show that the pathway is active here.
Only part of this genome's gene assignments is listed here.
Class: Genetic Information Processing > Folding, sorting and degradation

## Genes
  htpG (ABWH99_04930): molecular chaperone HtpG [K04079]
  ABWH99_11105: Hsp20/alpha crystallin family protein [K13993]
  ABWH99_17690: Hsp20/alpha crystallin family protein [K13993]
